Organism: Homo sapiens
Evidence: text mining, prediction, high-throughput screens or automatic expansion of pathway diagrams; not curated as such by hand

Text-mined or predicted regulation:
CREB1 (Cyclic AMP-responsive element-binding protein 1) induces transcription of [this gene product] [GEREDB; PMID 11171337]
MSX1 (Homeobox protein MSX-1) induces transcription of [this gene product] [GEREDB; PMID 10340755]
NR1H3 (Oxysterols receptor LXR-alpha) induces transcription of [this gene product] [ExTRI; PMID 19608643]
RUNX2 (Runt-related transcription factor 2) induces transcription of [this gene product] [GEREDB; PMID 18262513]
ZKSCAN7 (Zinc finger protein with KRAB and SCAN domains 7) induces transcription of [this gene product] [ExTRI; PMID 22391310]
ZNF354C (Zinc finger protein 354C) induces transcription of [this gene product] [ExTRI; PMID 21177534]
ZNF431 (Zinc finger protein 431) induces transcription of [this gene product] [ExTRI; PMID 21177534]
Transcription factors without a cited paper, each regulates transcription of [this gene product]: ARID2, BACH2, BCL11A, BCL6, BHLHE40, CREB3L1, CTCFL, CXXC4, E2F6, E2F7, ELF1, ERG, ETV1, FLI1, GFI1B, HMGN3, IRF2, KDM5B, LEF1, MAX, MAZ, MBD3, MNT, MXI1, MYCN, NANOG, NEUROD1, NFE2L2, NFKB1, NFYA, NFYB, NRF1, PAX5, POU4F2, POU5F1, REST, TBP, TCF12, TCF4, TCF7, TCF7L2, TP73, TWIST1, VDR, YY1, ZNF207, ZNF24, ZNF639 [ReMap, DoRothEA confidence D]; CEBPA, ESR1, FOS, GATA2, GATA3, HNF4A, STAT1, TAL1, TFAP2C, ZNF263 [PAZAR, DoRothEA confidence D]; E2F1, E2F4, ETS1, PRDM14 [PAZAR, ReMap, DoRothEA confidence B]; EGR1 [HOCOMOCO, JASPAR, PAZAR, ReMap, DoRothEA confidence B]; FOXA1 [HOCOMOCO, PAZAR, DoRothEA confidence C]; FOXP1, MITF [HOCOMOCO, PAZAR, ReMap, DoRothEA confidence B]; FOXP2, ZBTB7A [HOCOMOCO, ReMap, DoRothEA confidence C]; KLF5, KMT2A, SP1 [ARACNe-GTEx, ReMap, DoRothEA confidence C]; RUNX1 [HOCOMOCO, JASPAR, PAZAR, DoRothEA confidence C]; USF1, USF2 [HOCOMOCO, JASPAR, ReMap, DoRothEA confidence C]

Target: PTCH1
Identifier: Q13635
Protein name: Protein patched homolog 1